Organism: Homo sapiens
Evidence: text mining, prediction, high-throughput screens or automatic expansion of pathway diagrams; not curated as such by hand

Text-mined or predicted regulation:
SP3 (Transcription factor Sp3) induces transcription of [this gene product] [ExTRI; PMID 10771485, 11511308, 9242631, 9278495]
FOSB+JUN complex induces transcription of [this gene product] [ExTRI, GEREDB; PMID 7876214, 8621730]
FOSB+JUNB complex induces transcription of [this gene product] [ExTRI, GEREDB; PMID 7876214, 8621730]
FOSB+JUND complex induces transcription of [this gene product] [ExTRI, GEREDB; PMID 7876214, 8621730]
FOSL1+JUN complex induces transcription of [this gene product] [ExTRI, GEREDB; PMID 7876214, 8621730]
FOSL1+JUNB complex induces transcription of [this gene product] [ExTRI, GEREDB; PMID 7876214, 8621730]
FOSL1+JUND complex induces transcription of [this gene product] [ExTRI, GEREDB; PMID 7876214, 8621730]
FOSL2+JUN complex induces transcription of [this gene product] [ExTRI, GEREDB; PMID 7876214, 8621730]
FOSL2+JUNB complex induces transcription of [this gene product] [ExTRI, GEREDB; PMID 7876214, 8621730]
FOSL2+JUND complex induces transcription of [this gene product] [ExTRI, GEREDB; PMID 7876214, 8621730]
FOS+JUN complex induces transcription of [this gene product] [ExTRI, GEREDB; PMID 7876214, 8621730]
FOS+JUNB complex induces transcription of [this gene product] [ExTRI, GEREDB; PMID 7876214, 8621730]
FOS+JUND complex induces transcription of [this gene product] [ExTRI, GEREDB; PMID 7876214, 8621730]
JUN (Transcription factor Jun) induces transcription of [this gene product] [ENCODE-distal, ExTRI; PMID 12384935, 8621730]
JUN complex induces transcription of [this gene product] [ExTRI, GEREDB; PMID 7876214, 8621730]
JUNB (Transcription factor JunB) induces transcription of [this gene product] [ExTRI, GEREDB; PMID 19561194, 7876214]
JUNB complex induces transcription of [this gene product] [ExTRI, GEREDB; PMID 7876214, 8621730]
JUNB+JUND complex induces transcription of [this gene product] [ExTRI, GEREDB; PMID 7876214, 8621730]
JUND complex induces transcription of [this gene product] [ExTRI, GEREDB; PMID 7876214, 8621730]
JUN+JUNB complex induces transcription of [this gene product] [ExTRI, GEREDB; PMID 7876214, 8621730]
JUN+JUND complex induces transcription of [this gene product] [ExTRI, GEREDB; PMID 7876214, 8621730]
ZBTB7B (Zinc finger and BTB domain-containing protein 7B) induces transcription of [this gene product] [ExTRI; PMID 8702912, 9370309]
CEBPB (CCAAT/enhancer-binding protein beta) induces transcription of [this gene product] [ExTRI, ReMap, DoRothEA confidence D; PMID 16331681]
FOXN1 (Forkhead box protein N1) induces transcription of [this gene product] [ExTRI; PMID 19888474]
GATA4 (Transcription factor GATA-4) induces transcription of [this gene product] [ExTRI; PMID 15982862]
HMGA1 (High mobility group protein HMG-I/HMG-Y) induces transcription of [this gene product] [ExTRI; PMID 9388234]
IRF1 (Interferon regulatory factor 1) represses transcription of [this gene product] [ExTRI, GEREDB; PMID 17142024]
KAT7 (Histone acetyltransferase KAT7) induces transcription of [this gene product] [ExTRI; PMID 10918613]
NEUROD1 (Neurogenic differentiation factor 1) induces transcription of [this gene product] [ExTRI; PMID 21858467]
NFYA (Nuclear transcription factor Y subunit alpha) induces transcription of [this gene product] [ExTRI, GEREDB; PMID 7814413]
NFYB (Nuclear transcription factor Y subunit beta) induces transcription of [this gene product] [GEREDB; PMID 7814413]
NFYC (Nuclear transcription factor Y subunit gamma) induces transcription of [this gene product] [ExTRI, GEREDB; PMID 7814413]
SMAD6 (SMAD family member 6) induces transcription of [this gene product] [ExTRI; PMID 15498344]
TBP (TATA-box-binding protein) regulates transcription of [this gene product] [PAZAR, DoRothEA confidence D; PMID 12760745]
TBX2 (T-box transcription factor TBX2) represses transcription of [this gene product] [ExTRI, GEREDB; PMID 17407139]
TFE3 (Transcription factor E3) induces transcription of [this gene product] [ExTRI; PMID 20713358]
TP53 (Cellular tumor antigen p53) induces transcription of [this gene product] [ExTRI; PMID 15345715]
TSC22D1 (TSC22 domain family protein 1) induces transcription of [this gene product] [ExTRI; PMID 20713358]
ZNF148 (Zinc finger protein 148) induces transcription of [this gene product] [ExTRI; PMID 9030551]
Transcription factors without a cited paper, each regulates transcription of [this gene product]: BATF, BCL11A, EBF1 [ENCODE-distal]; BRF2, E2F7, EOMES, FOXO1, FOXP2, MYOD1, NME2, PBX3, POU2F1, POU4F2, RXRA [ReMap, DoRothEA confidence D]; CEBPA, CTCF, E2F1, ESR1, FOXA1, GATA3, PRDM14, SOX2, TFAP2C [PAZAR, DoRothEA confidence D]; FOS, GATA2 [ENCODE-distal, PAZAR, DoRothEA confidence D]; HNF4A [JASPAR, PAZAR, DoRothEA confidence C]; RAD21 [ENCODE-proximal]; RUNX1 [ARACNe-GTEx, PAZAR, DoRothEA confidence D]

Target: COL1A2
Identifier: P08123
Protein name: Collagen alpha-2(I) chain